Pathway: Peroxisome - Phreatobacter cathodiphilus
KEGG pathway phr04146
Organism: Phreatobacter cathodiphilus (Prokaryotes > Bacteria > Alphaproteobacteria > Phreatobacter)
The steps and any description are KEGG's general ones. This genome's genes are matched to them by orthology.
Class: Cellular Processes > Transport and catabolism

Genes
C6569_20790: carnitine dehydratase [K01796; EC 5.1.99.4]
pimA (C6569_07450): dicarboxylate--CoA ligase PimA [K01897; EC 6.2.1.3]
C6569_11450: acyl-CoA synthetase [K01897; EC 6.2.1.3]
C6569_12490: long-chain-fatty-acid--CoA ligase [K01897; EC 6.2.1.3]
C6569_13740: long-chain fatty acid--CoA ligase [K01897; EC 6.2.1.3]
C6569_14300: acyl-CoA synthetase [K01897; EC 6.2.1.3]
C6569_15775: AMP-binding enzyme [K01897; EC 6.2.1.3]
C6569_18345: long-chain fatty acid--CoA ligase [K01897; EC 6.2.1.3]
C6569_19000: long-chain fatty acid--CoA ligase [K01897; EC 6.2.1.3]
C6569_20870: long-chain fatty acid--CoA ligase [K01897; EC 6.2.1.3]
C6569_16515: NAD(+) diphosphatase [K03426; EC 3.6.1.22]
C6569_15710: MCD, Malonyl-CoA decarboxylase MCD [K01578; EC 4.1.1.9]
C6569_02270: serine--glyoxylate aminotransferase [K00830; EC 2.6.1.44, 2.6.1.45, 2.6.1.51]
C6569_03530: aminotransferase [K00830; EC 2.6.1.44, 2.6.1.45, 2.6.1.51]
C6569_10410: NADP-dependent isocitrate dehydrogenase [K00031; EC 1.1.1.42]
C6569_16375: hydroxymethylglutaryl-CoA lyase [K01640; EC 4.1.3.4]
C6569_02495: superoxide dismutase [K04564; EC 1.15.1.1]
C6569_05490: superoxide dismutase [K04564; EC 1.15.1.1]
